Tetrahydrofolate biosynthesis in Streptomyces sedi

Class: Cofactor biosynthesis. Proteins placed by automatic annotation (unreviewed entries).

Sub-pathway: 2-amino-4-hydroxy-6-hydroxymethyl-7,8-dihydropteridine diphosphate from 7,8-dihydroneopterin triphosphate
Step 3 of 4: dihydroneopterin aldolase (EC 4.1.2.25). Genes: folB (FH715_19525, A0A5C4UWC7)
  7,8-dihydroneopterin = 6-hydroxymethyl-7,8-dihydropterin + glycolaldehyde [RHEA:10540]
Step 4 of 4: 2-amino-4-hydroxy-6-hydroxymethyldihydropteridine diphosphokinase (EC 2.7.6.3). Genes: folK (FH715_19520, A0A5C4UXM1)
  6-hydroxymethyl-7,8-dihydropterin + ATP = (7,8-dihydropterin-6-yl)methyl diphosphate + AMP + H(+) [RHEA:11412]

Sub-pathway: 7,8-dihydrofolate from 2-amino-4-hydroxy-6-hydroxymethyl-7,8-dihydropteridine diphosphate and 4-aminobenzoate
Step 1 of 2: dihydropteroate synthase (EC 2.5.1.15). Genes: folP (FH715_19530, A0A5C4UWJ2)
  (7,8-dihydropterin-6-yl)methyl diphosphate + 4-aminobenzoate = 7,8-dihydropteroate + diphosphate [RHEA:19949]

Not placed at a step:
Other members. Genes: folP (FH715_05725, A0A5C4VBS4)
